Organism: Saccharicrinis carchari. Proteins placed by automatic annotation (unreviewed entries).

Sub-pathway: L-serine from 3-phospho-D-glycerate
Step 2 of 3: phosphoserine transaminase (EC 2.6.1.52). Genes: serC (SAMN06265379_101743, A0A521B6D2)
  O-phospho-L-serine + 2-oxoglutarate = 3-phosphooxypyruvate + L-glutamate [RHEA:14329]
  4-(phosphooxy)-L-threonine + 2-oxoglutarate = (R)-3-hydroxy-2-oxo-4-phosphooxybutanoate + L-glutamate [RHEA:16573]
Step 3 of 3: phosphoserine phosphatase (EC 3.1.3.3). Genes: SAMN06265379_11056 (A0A521EQW2)
  O-phospho-D-serine + H2O = D-serine + phosphate [RHEA:24873]
  O-phospho-L-serine + H2O = L-serine + phosphate [RHEA:21208]

Pathway: L-serine biosynthesis (amino-acid biosynthesis) in Saccharicrinis carchari.
